Chromatin organisation > nucleosome remodeling > other chromatin remodeling activities > Rad5/16-like group > chromatin remodeling factor (Rad5-like)
Brassica rapa, MapMan bin assignment (PLAZA 5.0)

Identifier: 12.4.8.3.2
Parent bin: Chromatin organisation > nucleosome remodeling > other chromatin remodeling activities > Rad5/16-like group

Genes assigned to this bin (3):
- BraA10t42641Z
- BraA08t35559Z
- BraA10t42638Z
